L-phenylalanine biosynthesis in Pontibacter chinhatensis

Class: Amino-acid biosynthesis. Proteins placed by automatic annotation (unreviewed entries).

Sub-pathway: phenylpyruvate from prephenate
Step 1 of 1: prephenate dehydratase (EC 4.2.1.51). Genes: SAMN05421739_10721 (A0A1I2Y0K1)
  prephenate + H(+) = 3-phenylpyruvate + CO2 + H2O [RHEA:21648]
